Organism: Sagittarius serpentarius. Proteins placed by automatic annotation (unreviewed entries).

Member: 3-hydroxyacyl-[acyl-carrier-protein] dehydratase (EC 4.2.1.59); 3-oxoacyl-[acyl-carrier-protein] reductase (EC 1.1.1.100); beta-ketoacyl-[acyl-carrier-protein] synthase I (EC 2.3.1.41); [acyl-carrier-protein] S-malonyltransferase (EC 2.3.1.39); enoyl-[acyl-carrier-protein] reductase (NADPH, Re-specific) (EC 1.3.1.39); enoyl-[acyl-carrier-protein] reductase (EC 1.3.1.104); oleoyl-[acyl-carrier-protein] hydrolase (EC 3.1.2.14); [acyl-carrier-protein] S-acetyltransferase (EC 2.3.1.38). Genes: Fasn (SAGSER_R10337, A0A7L2I128)
  a (3R)-hydroxyacyl-[ACP] = a (2E)-enoyl-[ACP] + H2O [RHEA:13097]
  (3R)-hydroxydecanoyl-[ACP] = (2E)-decenoyl-[ACP] + H2O [RHEA:41860]
  a (3R)-hydroxyacyl-[ACP] + NADP(+) = a 3-oxoacyl-[ACP] + NADPH + H(+) [RHEA:17397]
  a fatty acyl-[ACP] + malonyl-[ACP] + H(+) = a 3-oxoacyl-[ACP] + holo-[ACP] + CO2 [RHEA:22836]
  holo-[ACP] + malonyl-CoA = malonyl-[ACP] + CoA [RHEA:41792]
  dodecanoyl-[ACP] + malonyl-[ACP] + H(+) = 3-oxotetradecanoyl-[ACP] + holo-[ACP] + CO2 [RHEA:41884]
  decanoyl-[ACP] + malonyl-[ACP] + H(+) = 3-oxododecanoyl-[ACP] + holo-[ACP] + CO2 [RHEA:41868]
  octanoyl-[ACP] + malonyl-[ACP] + H(+) = 3-oxodecanoyl-[ACP] + holo-[ACP] + CO2 [RHEA:41852]
  hexanoyl-[ACP] + malonyl-[ACP] + H(+) = 3-oxooctanoyl-[ACP] + holo-[ACP] + CO2 [RHEA:41836]
  tetradecanoyl-[ACP] + malonyl-[ACP] + H(+) = 3-oxohexadecanoyl-[ACP] + holo-[ACP] + CO2 [RHEA:41900]
  butanoyl-[ACP] + malonyl-[ACP] + H(+) = 3-oxohexanoyl-[ACP] + holo-[ACP] + CO2 [RHEA:41820]
  a 2,3-saturated acyl-[ACP] + NADP(+) = a (2E)-enoyl-[ACP] + NADPH + H(+) [RHEA:22564]
  (3R)-hydroxyhexadecanoyl-[ACP] = (2E)-hexadecenoyl-[ACP] + H2O [RHEA:41908]
  3-oxobutanoyl-[ACP] + NADPH + H(+) = (3R)-hydroxybutanoyl-[ACP] + NADP(+) [RHEA:41804]
  3-oxohexanoyl-[ACP] + NADPH + H(+) = (3R)-hydroxyhexanoyl-[ACP] + NADP(+) [RHEA:41824]
  hexadecanoyl-[ACP] + malonyl-[ACP] + H(+) = 3-oxooctadecanoyl-[ACP] + holo-[ACP] + CO2 [RHEA:41916]
  (3R)-hydroxyoctanoyl-[ACP] = (2E)-octenoyl-[ACP] + H2O [RHEA:41844]
  3-oxohexadecanoyl-[ACP] + NADPH + H(+) = (3R)-hydroxyhexadecanoyl-[ACP] + NADP(+) [RHEA:41904]
  (3R)-hydroxydodecanoyl-[ACP] = (2E)-dodecenoyl-[ACP] + H2O [RHEA:41876]
  3-oxooctanoyl-[ACP] + NADPH + H(+) = (3R)-hydroxyoctanoyl-[ACP] + NADP(+) [RHEA:41840]
  (3R)-hydroxybutanoyl-[ACP] = (2E)-butenoyl-[ACP] + H2O [RHEA:41808]
  (2E)-butenoyl-[ACP] + NADPH + H(+) = butanoyl-[ACP] + NADP(+) [RHEA:41812]
  (3R)-hydroxytetradecanoyl-[ACP] = (2E)-tetradecenoyl-[ACP] + H2O [RHEA:41892]
  (3R)-hydroxyhexanoyl-[ACP] = (2E)-hexenoyl-[ACP] + H2O [RHEA:41828]
  3-oxodecanoyl-[ACP] + NADPH + H(+) = (3R)-hydroxydecanoyl-[ACP] + NADP(+) [RHEA:41856]
  acetyl-[ACP] + malonyl-[ACP] + H(+) = 3-oxobutanoyl-[ACP] + holo-[ACP] + CO2 [RHEA:41800]
  3-oxotetradecanoyl-[ACP] + NADPH + H(+) = (3R)-hydroxytetradecanoyl-[ACP] + NADP(+) [RHEA:41888]
  (2E)-decenoyl-[ACP] + NADPH + H(+) = decanoyl-[ACP] + NADP(+) [RHEA:41864]
  (2E)-dodecenoyl-[ACP] + NADPH + H(+) = dodecanoyl-[ACP] + NADP(+) [RHEA:41880]
  (2E)-tetradecenoyl-[ACP] + NADPH + H(+) = tetradecanoyl-[ACP] + NADP(+) [RHEA:41896]
  (2E)-octadecenoyl-[ACP] + NADPH + H(+) = octadecanoyl-[ACP] + NADP(+) [RHEA:41928]
  hexadecanoyl-[ACP] + H2O = hexadecanoate + holo-[ACP] + H(+) [RHEA:41932]
  3-oxododecanoyl-[ACP] + NADPH + H(+) = (3R)-hydroxydodecanoyl-[ACP] + NADP(+) [RHEA:41872]
  (2E)-hexenoyl-[ACP] + NADPH + H(+) = hexanoyl-[ACP] + NADP(+) [RHEA:41832]
  (2E)-hexadecenoyl-[ACP] + NADPH + H(+) = hexadecanoyl-[ACP] + NADP(+) [RHEA:41912]
  holo-[ACP] + acetyl-CoA = acetyl-[ACP] + CoA [RHEA:41788]
  3-oxooctadecanoyl-[ACP] + NADPH + H(+) = (3R)-hydroxyoctadecanoyl-[ACP] + NADP(+) [RHEA:41920]
  (2E)-octenoyl-[ACP] + NADPH + H(+) = octanoyl-[ACP] + NADP(+) [RHEA:41848]
  (3R)-hydroxyoctadecanoyl-[ACP] = (2E)-octadecenoyl-[ACP] + H2O [RHEA:41924]
  tetradecanoyl-[ACP] + H2O = tetradecanoate + holo-[ACP] + H(+) [RHEA:30123]
Member: [acyl-carrier-protein] S-malonyltransferase (EC 2.3.1.39). Genes: Rads1 (SAGSER_R10420, A0A7L2HF78), Mcat (SAGSER_R08537, A0A7L2HG44)
  holo-[ACP] + malonyl-CoA = malonyl-[ACP] + CoA [RHEA:41792]
Member: very-long-chain (3R)-3-hydroxyacyl-CoA dehydratase (EC 4.2.1.134). Genes: Hacd4 (SAGSER_R06253, A0A7L2H7T2), Hacd1 (SAGSER_R03887, A0A7L2H9V6), Hacd2 (SAGSER_R12902, A0A7L2HBK3), Hacd3 (SAGSER_R05650, A0A7L2HNI4)
  a very-long-chain (3R)-3-hydroxyacyl-CoA = a very-long-chain (2E)-enoyl-CoA + H2O [RHEA:45812]
  (3R)-hydroxyhexadecanoyl-CoA = (2E)-hexadecenoyl-CoA + H2O [RHEA:39159]

Pathway: fatty acid biosynthesis (lipid metabolism) in Sagittarius serpentarius.
